A KEGG organism pathway
Organism: Streptomyces explomaris (Prokaryotes > Bacteria > Actinomycetota > Streptomyces)
Derived from the reference map by orthology, which does not show that the pathway is active here.
Only part of this genome's gene assignments is listed here.

Reactions
- Propenoyl-CoA <=> 3-Hydroxypropionyl-CoA. 3-Hydroxypropionyl-CoA <=> Propenoyl-CoA + H2O (R03045, EC 4.2.1.17). Catalysed by 3-hydroxyacyl-CoA dehydrogenase / enoyl-CoA hydratase / 3-hydroxybutyryl-CoA epimerase: SLV14_001287.
- (S)-Methylmalonyl-CoA <=> (R)-Methylmalonyl-CoA. (R)-Methylmalonyl-CoA <=> (S)-Methylmalonyl-CoA (R02765, EC 5.1.99.1). Catalysed by methylmalonyl-CoA/ethylmalonyl-CoA epimerase: mce (SLV14_002447).
- (Z)-But-2-ene-1,2,3-tricarboxylate <=> (2S,3R)-3-Hydroxybutane-1,2,3-tricarboxylate. (2S,3R)-3-Hydroxybutane-1,2,3-tricarboxylate <=> (Z)-But-2-ene-1,2,3-tricarboxylate + H2O (R04425, EC 4.2.1.99). Catalysed by aconitate hydratase A / 2-methylisocitrate dehydratase: acnA (SLV14_001900).
- (2S,3R)-3-Hydroxybutane-1,2,3-tricarboxylate <=> Succinate. (2S,3R)-3-Hydroxybutane-1,2,3-tricarboxylate <=> Pyruvate + Succinate (R00409, EC 4.1.3.30). Catalysed by isocitrate/methylisocitrate lyase: aceA (SLV14_001917).
- Propanoyl-CoA <=> Propionyladenylate. Propionyladenylate + CoA <=> AMP + Propanoyl-CoA (R00926, EC 6.2.1.1). Catalysed by acetyl-CoA synthetase: acs (SLV14_003669).
- Propionyladenylate <=> Propanoate. ATP + Propanoate <=> Diphosphate + Propionyladenylate (R01354, EC 6.2.1.1). Catalysed by acetyl-CoA synthetase: acs.
- Propanoyl phosphate <=> Propanoyl-CoA. Propanoyl-CoA + Orthophosphate <=> Propanoyl phosphate + CoA (R00921, EC 2.3.1.8). Catalysed by phosphate acetyltransferase: pta (SLV14_002419).
- Thiamin diphosphate + 2-Oxobutanoate => 2-(alpha-Hydroxypropyl)thiamine diphosphate. 2-Oxobutanoate + Thiamin diphosphate <=> 2-(alpha-Hydroxypropyl)thiamine diphosphate + CO2 (R10996, EC 1.2.4.4). Catalysed by 2-oxoisovalerate dehydrogenase E1 component subunit alpha: pdhA (SLV14_004088), pdhA (SLV14_004101).
- 2-(alpha-Hydroxypropyl)thiamine diphosphate + Enzyme N6-(lipoyl)lysine <=> Enzyme N6-(S-propyldihydrolipoyl)lysine + Thiamin diphosphate (R10997, EC 1.2.4.4). Catalysed by 2-oxoisovalerate dehydrogenase E1 component subunit alpha: pdhA.
- beta-Alanine <=> 3-Oxopropanoate. beta-Alanine + 2-Oxoglutarate <=> 3-Oxopropanoate + L-Glutamate (R00908, EC 2.6.1.19). Catalysed by 4-aminobutyrate aminotransferase / (S)-3-amino-2-methylpropionate transaminase / 5-aminovalerate transaminase: gabT (SLV14_002185).
- Succinate <=> Succinyl-CoA. ATP + Succinate + CoA <=> ADP + Orthophosphate + Succinyl-CoA (R00405, EC 6.2.1.5). Catalysed by succinyl-CoA synthetase alpha subunit: sucD (SLV14_003036); succinyl-CoA synthetase beta subunit: sucC (SLV14_003037).

This pathway is Propanoate metabolism - Streptomyces explomaris.
KEGG pathway sexp00640
Class: Metabolism > Carbohydrate metabolism
